EMBL GEMs Filimonas lacunae DSM 21054: 4 hydroxyphenylacetate catabolism
Organism: Filimonas lacunae DSM 21054
6 reactions and 4 genes.
The model file names no subsystems; reactions are grouped by the subsystem or pathway that their identifiers have in BiGG, VMH, KEGG or MetaCyc, so a group may be only a fragment of its pathway.

1. 5 carboxymethyl 2 hydroxymuconate delta isomerase (CMHMI), EC 5.3.3.10
   5-Carboxymethyl-2-hydroxymuconate → 5-Carboxy-2-oxohept-3-enedioate  (cytosol)
   Genes: WP_076379895.1

2. 5 carboxy 2 oxohept 3 enedioate decarboxylation (OPTCCL)
   H+ + 5-Carboxy-2-oxohept-3-enedioate → CO2 + 2-Hydroxyhepta-2-4-dienedioate  (cytosol)
   Genes: WP_076377234.1

3. 2hh24dd hydratase (2HH24DDH)
   H2O + 2-Hydroxyhepta-2-4-dienedioate → 4-Hydroxy-2-ketopimelate  (cytosol)

4. 4h2kpi Lyase (4H2KPILY), EC 4.1.2.52
   4-Hydroxy-2-ketopimelate → Pyruvate + Succinic semialdehyde  (cytosol)

5. 4 hydroxyphenylacetate 3 monooxygenase nadh (HPA3MO), EC 1.14.14.9
   H+ + NADH + O2 + 4-Hydroxyphenylacetate → H2O + NAD+ + 3-4-Dihydroxyphenylacetate  (cytosol)
   Genes: WP_076382594.1

6. 3 4 dihydroxyphenylacetate 2 3 dioxygenase (DHPDO), EC 1.13.11.15
   O2 + 3-4-Dihydroxyphenylacetate → H+ + 2-Hydroxy-5-carboxymethylmuconate-Semialdehyde  (cytosol)
   Genes: WP_076381877.1